L-valine biosynthesis in Proteiniborus ethanoligenes

Class: Amino-acid biosynthesis. Proteins placed by automatic annotation (unreviewed entries).

Sub-pathway: L-valine from pyruvate
Step 1 of 4: acetolactate synthase (EC 2.2.1.6). Genes: SAMN05660462_01918 (A0A1H3QGI5)
  2 pyruvate + H(+) = (2S)-2-acetolactate + CO2 [RHEA:25249]
Step 2 of 4: ketol-acid reductoisomerase (NADP(+)) (EC 1.1.1.86); ketol-acid reductoisomerase [NAD(P)(+)] (EC 1.1.1.383). Genes: ilvC (SAMN05660462_01916, A0A1H3QF11)
  (2R)-2,3-dihydroxy-3-methylbutanoate + NADP(+) = (2S)-2-acetolactate + NADPH + H(+) [RHEA:22068]
  (2R,3R)-2,3-dihydroxy-3-methylpentanoate + NADP(+) = (S)-2-ethyl-2-hydroxy-3-oxobutanoate + NADPH + H(+) [RHEA:13493]
Step 3 of 4: dihydroxy-acid dehydratase (EC 4.2.1.9). Genes: ilvD (SAMN05660462_01662, A0A1H3PU60)
  (2R)-2,3-dihydroxy-3-methylbutanoate = 3-methyl-2-oxobutanoate + H2O [RHEA:24809]
  (2R,3R)-2,3-dihydroxy-3-methylpentanoate = (S)-3-methyl-2-oxopentanoate + H2O [RHEA:27694]
Step 3 of 4: dihydroxy-acid dehydratase (EC 4.2.1.9). Genes: ilvD (SAMN05660462_01917, A0A1H3QGG5)
  (2R,3R)-2,3-dihydroxy-3-methylpentanoate = (S)-3-methyl-2-oxopentanoate + H2O [RHEA:27694]
  (2R)-2,3-dihydroxy-3-methylbutanoate = 3-methyl-2-oxobutanoate + H2O [RHEA:24809]
Step 4 of 4: branched-chain-amino-acid transaminase (EC 2.6.1.42). Genes: SAMN05660462_00138 (A0A1H3K737)
  L-isoleucine + 2-oxoglutarate = (S)-3-methyl-2-oxopentanoate + L-glutamate [RHEA:24801]
  L-leucine + 2-oxoglutarate = 4-methyl-2-oxopentanoate + L-glutamate [RHEA:18321]
  L-valine + 2-oxoglutarate = 3-methyl-2-oxobutanoate + L-glutamate [RHEA:24813]
